Organism: Haloarcula limicola. Proteins placed by automatic annotation (unreviewed entries).

Member: 7-carboxy-7-deazaguanine synthase (EC 4.3.99.3). Genes: queE (KTS45_08625, A0A8J7Y9M8)
  6-carboxy-5,6,7,8-tetrahydropterin + H(+) = 7-carboxy-7-carbaguanine + NH4(+) [RHEA:27974]
Member: 7-cyano-7-deazaguanine synthase (EC 6.3.4.20). Genes: queC (KTS45_08630, A0A8J8C862)
  7-carboxy-7-carbaguanine + NH4(+) + 2 ATP = 7-cyano-7-carbaguanine + 2 AMP + 2 diphosphate + 2 H(+) [RHEA:27982]

Pathway: 7-cyano-7-deazaguanine biosynthesis (purine metabolism) in Haloarcula limicola.
